Monobactam biosynthesis - Paludibacterium flexuosum
KEGG pathway pflx00261
Organism: Paludibacterium flexuosum (Prokaryotes > Bacteria > Betaproteobacteria > Paludibacterium)
Projected from a reference pathway through KEGG orthologs, so not all of it need apply to this organism.
Only part of this genome's gene assignments is listed here.
Class: Metabolism > Biosynthesis of other secondary metabolites

## Reactions
- Sulfate => Adenylyl sulfate. ATP + Sulfate <=> Diphosphate + Adenylyl sulfate (R00529, EC 2.7.7.4). Catalysed by sulfate adenylyltransferase subunit 2: cysD (THUN1379_08800).
- (2S,4S)-4-Hydroxy-2,3,4,5-tetrahydrodipicolinate => 2,3,4,5-Tetrahydrodipicolinate. 2,3,4,5-Tetrahydrodipicolinate + NAD+ + H2O <=> (2S,4S)-4-Hydroxy-2,3,4,5-tetrahydrodipicolinate + NADH + H+ (R04198, EC 1.17.1.8). Catalysed by 4-hydroxy-tetrahydrodipicolinate reductase: dapB (THUN1379_01260).
- (2S,4S)-4-Hydroxy-2,3,4,5-tetrahydrodipicolinate => 2,3,4,5-Tetrahydrodipicolinate. 2,3,4,5-Tetrahydrodipicolinate + NADP+ + H2O <=> (2S,4S)-4-Hydroxy-2,3,4,5-tetrahydrodipicolinate + NADPH + H+ (R04199, EC 1.17.1.8). Catalysed by 4-hydroxy-tetrahydrodipicolinate reductase: dapB.
